Alpha-ribazole biosynthesis in Microbispora catharanthi

Class: Nucleoside biosynthesis. Proteins placed by automatic annotation (unreviewed entries).

Sub-pathway: alpha-ribazole from 5,6-dimethylbenzimidazole
Step 1 of 2: nicotinate-nucleotide--dimethylbenzimidazole phosphoribosyltransferase (EC 2.4.2.21). Genes: cobT (FH610_022500, A0A5N6BQQ7)
  5,6-dimethylbenzimidazole + nicotinate beta-D-ribonucleotide = alpha-ribazole 5'-phosphate + nicotinate + H(+) [RHEA:11196]
